Glutathione metabolism in Photobacterium phosphoreum
Subsystem of Photobacterium_phosphoreum_A38_bc82_testmultiplegenomes (TheMEMOLab/SalmonMicrobialGenomeAtlas_SMGA), a genome-scale metabolic model of Photobacterium phosphoreum. It holds 7 reactions and 21 genes.
The model file names no subsystems; reactions are grouped by the subsystem or pathway that their identifiers have in BiGG, VMH, KEGG or MetaCyc, so a group may be only a fragment of its pathway.

reaction | equation | compartment | EC | gene rule | PMID
R_rxn00086: glutathione NADP plus oxidoreductase | NADP+ + 2 Reduced glutathione <-> H+ + NADPH + Oxidized glutathione | cytosol | 1.6.4.2, 1.8.1.7 | Photobacterium_phosphoreum_A38_bc82__testmultiplegenomes.RAST.CDS.2485 or Photobacterium_phosphoreum_A38_bc82__testmultiplegenomes.RAST.CDS.2484 | -
R_rxn00350: glutathione gamma glutamylaminopeptidase | H2O + Reduced glutathione <-> L-Glutamate + Cys Gly | cytosol | 2.3.2.2, 3.4.19.13 | Photobacterium_phosphoreum_A38_bc82__testmultiplegenomes.RAST.CDS.2307 or Photobacterium_phosphoreum_A38_bc82__testmultiplegenomes.RAST.CDS.2308 | -
R_rxn00650: L cysteinylglycine dipeptidase | H2O + Cys Gly <-> Glycine + L-Cysteine | cytosol | 3.4.11.1, 3.4.11.2, 3.4.11.23 | Photobacterium_phosphoreum_A38_bc82__testmultiplegenomes.RAST.CDS.3106 or Photobacterium_phosphoreum_A38_bc82__testmultiplegenomes.RAST.CDS.711 or (Photobacterium_phosphoreum_A38_bc82__testmultiplegenomes.RAST.CDS.1992 or Photobacterium_phosphoreum_A38_bc82__testmultiplegenomes.RAST.CDS.3415 or Photobacterium_phosphoreum_A38_bc82__testmultiplegenomes.RAST.CDS.1993) or (Photobacterium_phosphoreum_A38_bc82__testmultiplegenomes.RAST.CDS.1717 or Photobacterium_phosphoreum_A38_bc82__testmultiplegenomes.RAST.CDS.1716 or Photobacterium_phosphoreum_A38_bc82__testmultiplegenomes.RAST.CDS.1719 or Photobacterium_phosphoreum_A38_bc82__testmultiplegenomes.RAST.CDS.1718) | -
R_rxn00646: L glutamate L cysteine gamma ligase ADP forming | ATP + L-Glutamate + L-Cysteine -> H+ + ADP + Phosphate + Gamma-L-Glutamyl-L-cysteine | cytosol | 6.3.2.2 | Photobacterium_phosphoreum_A38_bc82__testmultiplegenomes.RAST.CDS.3027 or Photobacterium_phosphoreum_A38_bc82__testmultiplegenomes.RAST.CDS.3029 or Photobacterium_phosphoreum_A38_bc82__testmultiplegenomes.RAST.CDS.3028 | -
R_rxn00351: gamma L glutamyl L cysteine glycine ligase ADP forming | ATP + Glycine + Gamma-L-Glutamyl-L-cysteine -> H+ + ADP + Phosphate + Reduced glutathione | cytosol | 6.3.2.3 | Photobacterium_phosphoreum_A38_bc82__testmultiplegenomes.RAST.CDS.2935 or Photobacterium_phosphoreum_A38_bc82__testmultiplegenomes.RAST.CDS.1459 or Photobacterium_phosphoreum_A38_bc82__testmultiplegenomes.RAST.CDS.1458 | -
R_rxn01403: gamma L glutamyl L cysteinyl glycine spermidine ligase ADP forming | ATP + Reduced glutathione + Spermidine -> H+ + ADP + Phosphate + Glutathionylspermidine | cytosol | 6.3.1.8, 6.3.1.9 | Photobacterium_phosphoreum_A38_bc82__testmultiplegenomes.RAST.CDS.530 or Photobacterium_phosphoreum_A38_bc82__testmultiplegenomes.RAST.CDS.529 | -
R_rxn01404: gamma L glutamyl L cysteinyl glycine spermidine amidase | H2O + Glutathionylspermidine <-> Reduced glutathione + Spermidine | cytosol | 3.5.1.-, 3.5.1.78 | Photobacterium_phosphoreum_A38_bc82__testmultiplegenomes.RAST.CDS.530 or Photobacterium_phosphoreum_A38_bc82__testmultiplegenomes.RAST.CDS.529 | -

Genes: Photobacterium_phosphoreum_A38_bc82__testmultiplegenomes.RAST.CDS.2485, Photobacterium_phosphoreum_A38_bc82__testmultiplegenomes.RAST.CDS.2484, Photobacterium_phosphoreum_A38_bc82__testmultiplegenomes.RAST.CDS.2307, Photobacterium_phosphoreum_A38_bc82__testmultiplegenomes.RAST.CDS.2308, Photobacterium_phosphoreum_A38_bc82__testmultiplegenomes.RAST.CDS.2935, Photobacterium_phosphoreum_A38_bc82__testmultiplegenomes.RAST.CDS.1459, Photobacterium_phosphoreum_A38_bc82__testmultiplegenomes.RAST.CDS.1458, Photobacterium_phosphoreum_A38_bc82__testmultiplegenomes.RAST.CDS.3027, Photobacterium_phosphoreum_A38_bc82__testmultiplegenomes.RAST.CDS.3029, Photobacterium_phosphoreum_A38_bc82__testmultiplegenomes.RAST.CDS.3028, Photobacterium_phosphoreum_A38_bc82__testmultiplegenomes.RAST.CDS.3106, Photobacterium_phosphoreum_A38_bc82__testmultiplegenomes.RAST.CDS.711, Photobacterium_phosphoreum_A38_bc82__testmultiplegenomes.RAST.CDS.1992, Photobacterium_phosphoreum_A38_bc82__testmultiplegenomes.RAST.CDS.3415, Photobacterium_phosphoreum_A38_bc82__testmultiplegenomes.RAST.CDS.1993, Photobacterium_phosphoreum_A38_bc82__testmultiplegenomes.RAST.CDS.1717, Photobacterium_phosphoreum_A38_bc82__testmultiplegenomes.RAST.CDS.1716, Photobacterium_phosphoreum_A38_bc82__testmultiplegenomes.RAST.CDS.1719, Photobacterium_phosphoreum_A38_bc82__testmultiplegenomes.RAST.CDS.1718, Photobacterium_phosphoreum_A38_bc82__testmultiplegenomes.RAST.CDS.530, Photobacterium_phosphoreum_A38_bc82__testmultiplegenomes.RAST.CDS.529